Organism: Setaria viridis
Source: MapMan bin assignment (PLAZA 5.0)

Genes assigned to this bin (2):
- LOC117839688 (cyclin-dependent kinase A-2)
- LOC117841103 (cell division control protein 2 homolog)

MapMan bin: Protein modification > phosphorylation > CMGC protein kinase superfamily > CDK protein kinase families > protein kinase (CDKA)
Identifier: 18.4.3.1.1
Parent bin: Protein modification > phosphorylation > CMGC protein kinase superfamily > CDK protein kinase families
